A KEGG organism pathway
Organism: Microbacterium oxydans (Prokaryotes > Bacteria > Actinomycetota > Microbacterium)
The steps and any description are KEGG's general ones. This genome's genes are matched to them by orthology.

Reactions:
  Propanoyl-CoA <=> Propenoyl-CoA. Propanoyl-CoA + Oxygen <=> Propenoyl-CoA + Hydrogen peroxide (R12356, EC 1.3.3.6). Catalysed by acyl-CoA oxidase: fadE (CVS54_00613).
  Propenoyl-CoA <=> 3-Hydroxypropionyl-CoA. 3-Hydroxypropionyl-CoA <=> Propenoyl-CoA + H2O (R03045, EC 4.2.1.17). Catalysed by enoyl-CoA hydratase: echA8 (CVS54_03305).
  3-Oxopropanoate => Acetyl-CoA. 3-Oxopropanoate + CoA + NAD+ <=> Acetyl-CoA + CO2 + NADH + H+ (R00705, EC 1.2.1.18, 1.2.1.27). Catalysed by malonate-semialdehyde dehydrogenase (acetylating) / methylmalonate-semialdehyde dehydrogenase: bauC_1 (CVS54_02725), bauC_2 (CVS54_03308).
  3-Oxopropanoate => Acetyl-CoA. 3-Oxopropanoate + CoA + NADP+ <=> Acetyl-CoA + CO2 + NADPH + H+ (R00706, EC 1.2.1.18). Catalysed by malonate-semialdehyde dehydrogenase (acetylating) / methylmalonate-semialdehyde dehydrogenase: bauC_1, bauC_2.
  Propanoyl-CoA => (S)-Methylmalonyl-CoA. ATP + Propanoyl-CoA + HCO3- <=> ADP + Orthophosphate + (S)-Methylmalonyl-CoA (R01859, EC 6.4.1.3). Catalysed by acetyl-CoA/propionyl-CoA/long-chain acyl-CoA carboxylase, biotin carboxylase, biotin carboxyl carrier protein: accC_1 (CVS54_00513), accC_2 (CVS54_01254); propionyl-CoA/long-chain acyl-CoA carboxylase carboxyl transferase subunit: accD5 (CVS54_01262).
  Oxaloacetate + Propanoyl-CoA <=> 2-Methylcitrate. 2-Methylcitrate + CoA <=> Propanoyl-CoA + Oxaloacetate + H2O (R00931, EC 2.3.3.5). Catalysed by 2-methylcitrate synthase: gltA (CVS54_03311).
  2-Methylcitrate => (Z)-But-2-ene-1,2,3-tricarboxylate. 2-Methylcitrate <=> (Z)-But-2-ene-1,2,3-tricarboxylate + H2O (R04424, EC 4.2.1.79). Catalysed by 2-methylcitrate dehydratase: prpD2 (CVS54_03313).
  (Z)-But-2-ene-1,2,3-tricarboxylate <=> (2S,3R)-3-Hydroxybutane-1,2,3-tricarboxylate. (2S,3R)-3-Hydroxybutane-1,2,3-tricarboxylate <=> (Z)-But-2-ene-1,2,3-tricarboxylate + H2O (R04425, EC 4.2.1.99). Catalysed by aconitate hydratase A / 2-methylisocitrate dehydratase: acnA (CVS54_01783).
  (2S,3R)-3-Hydroxybutane-1,2,3-tricarboxylate <=> Succinate. (2S,3R)-3-Hydroxybutane-1,2,3-tricarboxylate <=> Pyruvate + Succinate (R00409, EC 4.1.3.30). Catalysed by isocitrate/methylisocitrate lyase: icl1 (CVS54_02962); methylisocitrate lyase: prpB (CVS54_03312).
  Propanoyl-CoA <=> Propionyladenylate. Propionyladenylate + CoA <=> AMP + Propanoyl-CoA (R00926, EC 6.2.1.1). Catalysed by acetyl-CoA synthetase: acsA_1 (CVS54_01531), acsA_2 (CVS54_02860), acsA_4 (CVS54_03619).
  Propionyladenylate <=> Propanoate. ATP + Propanoate <=> Diphosphate + Propionyladenylate (R01354, EC 6.2.1.1). Catalysed by acetyl-CoA synthetase: acsA_1, acsA_2, acsA_4.
  Propanoyl phosphate <=> Propanoyl-CoA. Propanoyl-CoA + Orthophosphate <=> Propanoyl phosphate + CoA (R00921, EC 2.3.1.8). Catalysed by phosphate acetyltransferase: pta (CVS54_02885).
  Thiamin diphosphate + 2-Oxobutanoate => 2-(alpha-Hydroxypropyl)thiamine diphosphate. 2-Oxobutanoate + Thiamin diphosphate <=> 2-(alpha-Hydroxypropyl)thiamine diphosphate + CO2 (R10996, EC 1.2.4.4). Catalysed by 2-oxoisovalerate dehydrogenase E1 component subunit alpha: bkdA_1 (CVS54_01145), bkdA_2 (CVS54_01939), bkdA_3 (CVS54_03592); 2-oxoisovalerate dehydrogenase E1 component subunit beta: bkdB_1 (CVS54_01144), bkdB_2 (CVS54_01938), bkdB_3 (CVS54_03591).
  2-(alpha-Hydroxypropyl)thiamine diphosphate + Enzyme N6-(lipoyl)lysine <=> Enzyme N6-(S-propyldihydrolipoyl)lysine + Thiamin diphosphate (R10997, EC 1.2.4.4). Catalysed by 2-oxoisovalerate dehydrogenase E1 component subunit alpha: bkdA_1, bkdA_2, bkdA_3; 2-oxoisovalerate dehydrogenase E1 component subunit beta: bkdB_1, bkdB_2, bkdB_3.
  Enzyme N6-(S-propyldihydrolipoyl)lysine => Enzyme N6-(dihydrolipoyl)lysine + Propanoyl-CoA. Propanoyl-CoA + Enzyme N6-(dihydrolipoyl)lysine <=> CoA + Enzyme N6-(S-propyldihydrolipoyl)lysine (R10998, EC 2.3.1.168). Catalysed by 2-oxoisovalerate dehydrogenase E2 component (dihydrolipoyl transacylase): bkdC (CVS54_01143), pdhC_1 (CVS54_01937), pdhC_2 (CVS54_03590).
  Enzyme N6-(dihydrolipoyl)lysine => Enzyme N6-(lipoyl)lysine. Enzyme N6-(dihydrolipoyl)lysine + NAD+ <=> Enzyme N6-(lipoyl)lysine + NADH + H+ (R07618, EC 1.8.1.4). Catalysed by dihydrolipoyl dehydrogenase: lpdC (CVS54_01462), pdhD (CVS54_01765).
  Propanoate <=> Propanoyl phosphate. ATP + Propanoate <=> ADP + Propanoyl phosphate (R01353, EC 2.7.2.1). Catalysed by acetate kinase: ackA (CVS54_02884).
  beta-Alanine <=> 3-Oxopropanoate. beta-Alanine + 2-Oxoglutarate <=> 3-Oxopropanoate + L-Glutamate (R00908, EC 2.6.1.19). Catalysed by 4-aminobutyrate aminotransferase / (S)-3-amino-2-methylpropionate transaminase / 5-aminovalerate transaminase: gabT_1 (CVS54_02950), gabT_2 (CVS54_03157).
  Acetyl-CoA => Malonyl-CoA. ATP + Acetyl-CoA + HCO3- <=> ADP + Orthophosphate + Malonyl-CoA (R00742, EC 6.4.1.2). Catalysed by acetyl-CoA/propionyl-CoA/long-chain acyl-CoA carboxylase, biotin carboxylase, biotin carboxyl carrier protein: accC_1, accC_2.
  (S)-Methylmalonate semialdehyde => Propanoyl-CoA. (S)-Methylmalonate semialdehyde + CoA + NAD+ <=> Propanoyl-CoA + CO2 + NADH + H+ (R00935, EC 1.2.1.27). Catalysed by malonate-semialdehyde dehydrogenase (acetylating) / methylmalonate-semialdehyde dehydrogenase: bauC_1, bauC_2.
  Succinate <=> Succinyl-CoA. ATP + Succinate + CoA <=> ADP + Orthophosphate + Succinyl-CoA (R00405, EC 6.2.1.5). Catalysed by succinyl-CoA synthetase alpha subunit: sucD (CVS54_01070); succinyl-CoA synthetase beta subunit: sucC (CVS54_01069).
  2-Hydroxybutanoic acid <=> 2-Oxobutanoate. 2-Hydroxybutanoic acid + NAD+ <=> 2-Oxobutanoate + NADH + H+ (R01000, EC 1.1.1.27). Catalysed by L-lactate dehydrogenase: ldh2 (CVS54_01743).

This pathway is Propanoate metabolism - Microbacterium oxydans.
KEGG pathway moy00640
Class: Metabolism > Carbohydrate metabolism

Modules complete in this genome:
  Methylcitrate cycle (M00982)
